Benzoate degradation - Rouxiella sp. WC2420
KEGG pathway rou00362
Organism: Rouxiella sp. WC2420 (Prokaryotes > Bacteria > Enterobacteria > Rouxiella)
Derived from the reference map by orthology, which does not show that the pathway is active here.
Only part of this genome's gene assignments is listed here.
Class: Metabolism > Xenobiotics biodegradation and metabolism

## Reactions
  (S)-5-Oxo-2,5-dihydrofuran-2-acetate <=> 2-Oxo-2,3-dihydrofuran-5-acetate (R06990, EC 5.3.3.4). Catalysed by muconolactone D-isomerase: catC (AB3G37_00580).
  3-Oxoadipyl-CoA => Succinyl-CoA + Acetyl-CoA. Succinyl-CoA + Acetyl-CoA <=> CoA + 3-Oxoadipyl-CoA (R00829, EC 2.3.1.16). Catalysed by acetyl-CoA acyltransferase: fadI (AB3G37_06720), fadA (AB3G37_22945).
  3-Hydroxypimeloyl-CoA => 3-Oxopimeloyl-CoA. 3-Hydroxypimeloyl-CoA + NAD+ <=> 3-Oxopimeloyl-CoA + NADH + H+ (R05305, EC 1.1.1.35). Catalysed by 3-hydroxyacyl-CoA dehydrogenase / enoyl-CoA hydratase / 3-hydroxybutyryl-CoA epimerase: fadJ (AB3G37_06725); 3-hydroxyacyl-CoA dehydrogenase / enoyl-CoA hydratase / 3-hydroxybutyryl-CoA epimerase / enoyl-CoA isomerase: fadB (AB3G37_22940).
  3-Oxopimeloyl-CoA => Glutaryl-CoA. 3-Oxopimeloyl-CoA + CoA <=> Glutaryl-CoA + Acetyl-CoA (R05586, EC 2.3.1.16). Catalysed by acetyl-CoA acyltransferase: fadI, fadA.
  Crotonoyl-CoA => (S)-3-Hydroxybutanoyl-CoA. (S)-3-Hydroxybutanoyl-CoA <=> Crotonoyl-CoA + H2O (R03026, EC 4.2.1.17). Catalysed by 3-hydroxyacyl-CoA dehydrogenase / enoyl-CoA hydratase / 3-hydroxybutyryl-CoA epimerase: fadJ; 3-hydroxyacyl-CoA dehydrogenase / enoyl-CoA hydratase / 3-hydroxybutyryl-CoA epimerase / enoyl-CoA isomerase: fadB.
  Acetoacetyl-CoA => Acetyl-CoA. 2 Acetyl-CoA <=> CoA + Acetoacetyl-CoA (R00238, EC 2.3.1.16). Catalysed by acetyl-CoA acyltransferase: fadI, fadA.
  (1E)-4-Oxobut-1-ene-1,2,4-tricarboxylate => 4-Carboxy-4-hydroxy-2-oxoadipate. 4-Carboxy-4-hydroxy-2-oxoadipate <=> (1E)-4-Oxobut-1-ene-1,2,4-tricarboxylate + H2O (R04478, EC 4.2.1.83). Catalysed by 4-oxalomesaconate hydratase: galB (AB3G37_08645).
